MapMan bin: Protein biosynthesis > aminoacyl-tRNA synthetase activities > serine-tRNA ligase
Species: Panicum hallii
Database: MapMan bin assignment (PLAZA 5.0)
Identifier: 17.2.18
Parent bin: Protein biosynthesis > aminoacyl-tRNA synthetase activities

Genes assigned to this bin (2):
- Pahal.8G231000
- Pahal.9G566500
